inosine-5'-phosphate biosynthesis I in Chlorella ohadii
Subsystem of Chlorella Ohadii GEM (fayazsoleymani/c_ohadii_GEM), a genome-scale metabolic model of Chlorella ohadii. It holds 4 reactions and 4 genes.

- 5-amino-1-(5-phospho-D-ribosyl)imidazole-4-carboxamide + FORMYL-THF-GLU-N -> 5-formamido-1-(5-phospho-D-ribosyl)-imidazole-4-carboxamide + THF-GLU-N in the mitochondrion. phosphoribosylaminoimidazolecarboxamide formyltransferase;aminoimidazole carboxamide ribonucleotide formyltransferase;AICAR transformylase (EC 2.1.2.3), encoded by KAI7839570.1.
- 5'-phosphoribosyl-4-(N-succinocarboxamide)-5-aminoimidazole -> 5-amino-1-(5-phospho-D-ribosyl)imidazole-4-carboxamide + fumarate in the chloroplast. 5'-phosphoribosyl-4-(N-succinocarboxamide)-5-aminoimidazole lyase;SAICAR lyase;adenylosuccinate lyase (EC 4.3.2.2), encoded by KAI7842282.1.
- L-ornithine + H+ -> CO2 + putrescine in the cytoplasm. ornithine decarboxylase (EC 4.1.1.17), encoded by KAI7839448.1 or KAI7846238.1.
- chlorophyllide a [endoplasmicReticulum] -> chlorophyllide a [chloroplast]. tRXN_CHLOROPHYLLIDE-A_en_ch, no gene assigned.